Organism: Durio zibethinus
Source: MapMan bin assignment (PLAZA 5.0)

Genes assigned to this bin (2):
- Duzib068G0845
- Duzib205G1413

MapMan bin: Protein homeostasis > protein quality control > smallHsp holdase chaperone activities > class-P protein
Identifier: 19.1.8.11
Parent bin: Protein homeostasis > protein quality control > smallHsp holdase chaperone activities
